molybdenum cofactor biosynthesis

Organism: Brassica oleracea var. capitata
Source: Boleracea_capitataCyc enzyme list, placed on PMN pathways by enzyme name (computationally predicted pathway/genome database)

Identifier: PWY-6823
Pathway class: Molybdenum-Containing Cofactor Biosynthesis
Linked pathways: molybdopterin -> molybdenum cofactor biosynthesis
Evidence in the reference record: experimental

Summary (from the reference record of this pathway):
General Background The transition element molybdenum (Mo) has been long known as an essential micronutrient across the kingdoms of plants, animals, fungi and bacteria. However, molybdate itself is catalytically inactive and, with the exception of bacterial nitrogenase, needs to be activated through complexation by a special cofactor. There are several molybdenum cofactors, including molybdopterin (MPT), guanylyl molybdenum cofactor (MGD), cytidylyl molybdenum cofactor, or others [PMID 1587808]. The chemical nature and biosynthesis of molybdenum cofactors have been investigated in detail in bacteria [PMID 7836363, 8514783, 8514782, 1587808, 14761975] and plants [PMID 16669776, 16784786, 12147719, 16234918, 9421926]. All of the different cofactors are synthesized from molybdopterin (MPT). The variability of the molybdenum cofactors found in bacteria is achieved by the attachment of GMP, AMP, IMP, or CMP to the phosphate group of MPT. The MPT structure is conserved in all organisms and it has been demonstrated that its biosynthesis is preserved in bacteria and plants alike. It is produced from GTP via cyclic pyranopterin monophosphate (precursor Z) in two steps catalyzed by cyclic pyranopterin monophosphate synthase and molybdopterin synthase [PMID 7890743]. The small subunits of MPT synthases from different organisms (such as the bacterial MoaD protein) contain a double glycine motif at the C terminus. The free carboxylate group of the terminal glycine is activated by an accessory protein (MoeB in bacteria, MOCS3 in humans and Cnx5 in plants) to a carboxy-adenylate form, which is then sulfurylated by a sulfurase, resulting in a thiocarboxylate. Each small subunit in the complex donates the sulfur atom of the thiocarboxylate to cyclic pyranopterin monophosphate, resulting in formation of molybdopterin [PMID 11459846]. The insertion of Mo into molybdopterin, forming the biologically active prosthetic group, is catalyzed in eukaryotes by a multifunctional two-domain protein. The protein first activates molybdopterin to adenylyl-molybdopterin [PMID 15504727, 9341109, 11554796, 12590921, 10823911] and then inserts molybdate into the cofactor in a step that involves AMP cleavage [PMID 16636046, 15504727]. In a somewhat analogous manner, in Escherichia coli the MoeA protein mediates ligation of Mo to molybdopterin while the MogA protein enhances this process in an ATP-dependent manner [PMID 17198377]. The insertion of Mo coincides with the release of copper bound to the molybdopterin dithiolate sulfur [PMID 15306815] which seems to play a more stabilizing role of MPT-AMP than being actively involved in Mo insertion [PMID 16636046]. About This Pathway A difference between the prokaryotic and eukaryotic pathways occurs early in the pathway. In the bacterial pathway, the cysteine desulfurase (IscS) transfers a sulfur atom from L-cysteine directly to the small subunit of the MPT synthase, MoaD. In the eukaryotic pathway the sulfur from L-cysteine is first transferred to a cysteine desulfurylase (NFS1) [PMID 18650437], which transfers it to the sulfurylase domain of MOCS3. The latter transfers the sulfur to the small subunit of the molybdopterin synthase. Other differences between the two pathways are at the enzyme level. Some of the eukaryotic enzymes are fusion proteins with two functional domains, each catalyzing a different step in the pathway, while the bacterial proteins are single domain enzymes and catalyze only a single step.

Reaction steps:
1. S-adenosyl-L-methionine + GTP + a reduced two electron carrier => (8S)-3',8-cyclo-7,8-dihydroguanosine 5'-triphosphate + L-methionine + 5'-deoxyadenosine + an oxidized electron carrier + H+ (EC 4.1.99.22; RXN-8340)
   enzyme: GTP 3',8'-cyclase, encoded by Bol018459, Bol008216
2. (8S)-3',8-cyclo-7,8-dihydroguanosine 5'-triphosphate => cyclic pyranopterin phosphate + diphosphate (EC 4.6.1.17; RXN-17809)
   enzyme: cyclic pyranopterin monophosphate synthase, encoded by Bol018459
3. cyclic pyranopterin phosphate + 2 thiocarboxylated [small subunit of molybdopterin synthase] + H2O => molybdopterin + 2 small subunit of molybdopterin synthase + 3 H+ (EC 2.8.1.12; RXN-8342)
   enzyme: molybdopterin synthase, encoded by Bol021645, Bol030024, Bol007710
   follows step 5
4. a small subunit of molybdopterin synthase + ATP + H+ => a carboxy-adenylated [small subunit of molybdopterin synthase] + diphosphate (EC 2.7.7.80; RXN-11361)
   enzyme: molybdopterin-synthase adenylyltransferase, encoded by Bol038934, Bol022824, Bol018220
5. a carboxy-adenylated [small subunit of molybdopterin synthase] + a [molybdopterin synthase sulfurtransferase]-S-sulfanyl-L-cysteine + a reduced two electron carrier => a thiocarboxylated [small subunit of molybdopterin synthase] + a [molybdopterin synthase sulfurtransferase]-L-cysteine + AMP + an oxidized electron carrier + H+ (EC 2.8.1.11; RXN-12473)
   enzyme: molybdopterin synthase sulfurtransferase, encoded by Bol038934, Bol022824, Bol018220
6. H+ + molybdopterin + ATP => adenylyl-molybdopterin + diphosphate (EC 2.7.7.75; RXN-8344)
   enzyme: molybdopterin adenylyltransferase, encoded by Bol025785, Bol017295
   follows step 3
7. adenylyl-molybdopterin + molybdate + H+ => MoO2-molybdopterin cofactor + AMP + H2O (EC 2.10.1.1; RXN-8348)
   enzyme: molybdopterin molybdotransferase, encoded by Bol025785, Bol017295
8. L-cysteine + an [L-cysteine desulfurase]-L-cysteine <=> L-alanine + an [L-cysteine desulfurase]-S-sulfanyl-L-cysteine (EC 2.8.1.7; RXN0-308)
   enzyme: L-cysteine:[protein cysteine] sulfurtransferase, encoded by Bol005729, Bol041217, Bol011812

Genes (13): Bol018459, Bol008216, Bol021645, Bol030024, Bol007710, Bol038934, Bol022824, Bol018220, Bol025785, Bol017295, Bol005729, Bol041217, Bol011812
